# RNA biosynthesis > RNA polymerase II-dependent transcription > transcription termination > R-loop removal > R-loop reader protein (ALBA1/2)

Organism: Lotus japonicus
Source: MapMan bin assignment (MapMan store resource 543)

Genes assigned to this bin (5):
lotjagi2g1v0452300, lotjagi3g1v0010700, lotjagi3g1v0162700, lotjagi3g1v0358000, lotjagi5g1v0211400

Identifier: 15.3.6.2.1
Parent bin: RNA biosynthesis > RNA polymerase II-dependent transcription > transcription termination > R-loop removal
